A KEGG organism pathway
Organism: Nitrosomonas ureae (Prokaryotes > Bacteria > Betaproteobacteria > Nitrosomonas)
The steps and any description are KEGG's general ones. This genome's genes are matched to them by orthology.

## Reaction sequence 1
1) L-Glutamate => L-Glutamyl 5-phosphate. ATP + L-Glutamate <=> ADP + L-Glutamyl 5-phosphate (R00239, EC 2.7.2.11). Catalysed by glutamate 5-kinase: ATY38_08090.
2) L-Glutamyl 5-phosphate => L-Glutamate 5-semialdehyde. L-Glutamate 5-semialdehyde + Orthophosphate + NADP+ <=> L-Glutamyl 5-phosphate + NADPH + H+ (R03313, EC 1.2.1.41). Catalysed by glutamate-5-semialdehyde dehydrogenase: ATY38_14020.
3) L-Glutamate 5-semialdehyde <=> (S)-1-Pyrroline-5-carboxylate. L-Glutamate 5-semialdehyde <=> (S)-1-Pyrroline-5-carboxylate + H2O (R03314). Non-enzymatic.
4) (S)-1-Pyrroline-5-carboxylate <=> L-Proline. L-Proline + NADP+ <=> (S)-1-Pyrroline-5-carboxylate + NADPH + H+ (R01251, EC 1.5.1.2). Catalysed by pyrroline-5-carboxylate reductase: ATY38_13525.

## Reaction sequence 2 (genes listed for only part of it)
1) L-Ornithine <=> L-Glutamate 5-semialdehyde. L-Ornithine + 2-Oxoglutarate <=> L-Glutamate 5-semialdehyde + L-Glutamate (R00667, EC 2.6.1.13). Catalysed by ornithine--oxo-acid transaminase: ATY38_02365.
2) L-Glutamate 5-semialdehyde <=> (S)-1-Pyrroline-5-carboxylate. L-Glutamate 5-semialdehyde <=> (S)-1-Pyrroline-5-carboxylate + H2O (R03314). Non-enzymatic.
3) (S)-1-Pyrroline-5-carboxylate <=> L-Proline. L-Proline + NAD+ <=> (S)-1-Pyrroline-5-carboxylate + NADH + H+ (R01248, EC 1.5.1.2). Catalysed by pyrroline-5-carboxylate reductase: ATY38_13525. Alternatively: Reaction R01251 (ATY38_13525), as in step 4 of reaction sequence 1.
4) L-Proline => (S)-1-Pyrroline-5-carboxylate. Reaction R01253. No gene is listed for this step.

## Reaction sequence 3 (genes listed for only part of it)
1) L-Arginine => Agmatine. Reaction R00566. No gene is listed for this step.
2) Agmatine => Putrescine. Agmatine + H2O <=> Putrescine + Urea (R01157, EC 3.5.3.11). Catalysed by agmatinase: ATY38_05680.
3) New starting compound: S-Adenosyl-L-methionine => S-Adenosylmethioninamine. Reaction R00178. No gene is listed for this step.
4) S-Adenosylmethioninamine + Putrescine => Spermidine. S-Adenosylmethioninamine + Putrescine <=> 5'-Methylthioadenosine + Spermidine (R01920, EC 2.5.1.16). Catalysed by spermidine synthase: ATY38_03365.

## Further reactions
  N4-Acetylaminobutanal => 4-Acetamidobutanoate. N4-Acetylaminobutanal + NAD+ + H2O <=> 4-Acetamidobutanoate + NADH + H+ (R05050, EC 1.2.1.3). Catalysed by aldehyde dehydrogenase (NAD+): ATY38_06905.
  L-Ornithine => Putrescine. L-Ornithine <=> Putrescine + CO2 (R00670, EC 4.1.1.17). Catalysed by ornithine decarboxylase: ATY38_01835, ATY38_08275.
  4-Aminobutyraldehyde => 4-Aminobutanoate. 4-Aminobutyraldehyde + NADP+ + H2O <=> 4-Aminobutanoate + NADPH + H+ (R01986, EC 1.2.1.3). Catalysed by aldehyde dehydrogenase (NAD+): ATY38_06905.
  4-Aminobutyraldehyde => 4-Aminobutanoate. 4-Aminobutyraldehyde + NAD+ + H2O <=> 4-Aminobutanoate + NADH + H+ (R02549, EC 1.2.1.3). Catalysed by aldehyde dehydrogenase (NAD+): ATY38_06905.
  L-1-Pyrroline-3-hydroxy-5-carboxylate => Hydroxyproline. Hydroxyproline + NAD+ <=> L-1-Pyrroline-3-hydroxy-5-carboxylate + NADH + H+ (R03291, EC 1.5.1.2). Catalysed by pyrroline-5-carboxylate reductase: ATY38_13525.
  L-1-Pyrroline-3-hydroxy-5-carboxylate => Hydroxyproline. Hydroxyproline + NADP+ <=> L-1-Pyrroline-3-hydroxy-5-carboxylate + NADPH + H+ (R03293, EC 1.5.1.2). Catalysed by pyrroline-5-carboxylate reductase: ATY38_13525.
  L-erythro-4-Hydroxyglutamate => (4R)-4-Hydroxy-2-oxoglutarate. L-erythro-4-Hydroxyglutamate + 2-Oxoglutarate <=> (4R)-4-Hydroxy-2-oxoglutarate + L-Glutamate (R05052, EC 2.6.1.1). Catalysed by aspartate aminotransferase: ATY38_12735.
  L-erythro-4-Hydroxyglutamate => (4R)-4-Hydroxy-2-oxoglutarate. D-Aspartate + (4R)-4-Hydroxy-2-oxoglutarate <=> Oxaloacetate + L-erythro-4-Hydroxyglutamate (R05053, EC 2.6.1.21). Catalysed by D-alanine transaminase: ATY38_00240.
  Peptide => L-Proline. Peptide + H2O <=> L-Proline + Peptide (R00135, EC 3.4.11.5). Catalysed by proline iminopeptidase: ATY38_09770.

The pathway described above: Arginine and proline metabolism - Nitrosomonas ureae
KEGG pathway nur00330
Class: Metabolism > Amino acid metabolism

## Modules complete in this genome
  Proline biosynthesis, glutamate => proline (M00015)
